D-alanine biosynthesis in Helicobacter aurati

Class: Amino-acid biosynthesis. Proteins placed by automatic annotation (unreviewed entries).

Sub-pathway: D-alanine from L-alanine
Step 1 of 1: alanine racemase (EC 5.1.1.1). Genes: alr (CQA66_04865, A0A3D8J5D4)
  L-alanine = D-alanine [RHEA:20249]
